Pathway: Nitrotoluene degradation - Methylocella silvestris
KEGG pathway msl00633
Organism: Methylocella silvestris (Prokaryotes > Bacteria > Alphaproteobacteria > Methylocella)
Projected from a reference pathway through KEGG orthologs, so not all of it need apply to this organism.
Class: Metabolism > Xenobiotics biodegradation and metabolism

Reactions:
  Trinitrotoluene => 4-Hydroxylamino-2,6-dinitrotoluene. Trinitrotoluene + 2 NADPH + 2 H+ <=> 4-Hydroxylamino-2,6-dinitrotoluene + 2 NADP+ + H2O (R08014, EC 1.-.-.-). Catalysed by N-ethylmaleimide reductase: Msil_3698.
  2,4-Diamino-6-nitrotoluene <=> 2,4-Diamino-6-hydroxylaminotoluene (R08034, EC 1.12.99.6). Catalysed by uptake hydrogenase small subunit: Msil_3764; uptake hydrogenase large subunit: Msil_3763.
  Trinitrotoluene => 4-Hydroxylamino-2,6-dinitrotoluene. Trinitrotoluene + 2 NADH + 2 H+ <=> 4-Hydroxylamino-2,6-dinitrotoluene + 2 NAD+ + H2O (R08017, EC 1.-.-.-). Catalysed by N-ethylmaleimide reductase: Msil_3698.
  Trinitrotoluene => 2-Hydroxylamino-4,6-dinitrotoluene. Trinitrotoluene + 2 NADH + 2 H+ <=> 2-Hydroxylamino-4,6-dinitrotoluene + 2 NAD+ + H2O (R08042, EC 1.-.-.-). Catalysed by N-ethylmaleimide reductase: Msil_3698.
  2,4-Dinitrotoluene => 4-Methyl-5-nitrocatechol. 2,4-Dinitrotoluene + NADH + Oxygen + H+ <=> 4-Methyl-5-nitrocatechol + NAD+ + Nitrite (R09233, EC 1.14.12.24). Catalysed by naphthalene 1,2-dioxygenase ferredoxin component: Msil_1467.
